Protein modification > phosphorylation > TKL protein kinase superfamily > LRR-VIII protein kinase families
Lolium perenne, MapMan bin assignment (PLAZA 5.0)

Identifier: 18.4.1.8
Parent bin: Protein modification > phosphorylation > TKL protein kinase superfamily
Child terms with annotated genes: Protein modification > phosphorylation > TKL protein kinase superfamily > LRR-VIII protein kinase families > protein kinase (LRR-VIII-1) (10); Protein modification > phosphorylation > TKL protein kinase superfamily > LRR-VIII protein kinase families > protein kinase (LRR-VIII-2) (8)

Protein modification > phosphorylation > TKL protein kinase superfamily > LRR-VIII protein kinase families > protein kinase (LRR-VIII-1) (10):
- V3.Lp_chr3_0G25850
- V3.Lp_chr5_0G6476
- V3.Lp_chr3_0G17694
- V3.Lp_chr1_0G14212
- V3.Lp_chr4_0G21188
- V3.Lp_chr2_0G22916
- V3.Lp_chr1_0G14320
- V3.Lp_chr1_0G6380
- V3.Lp_chr3_0G17754
- V3.Lp_chr3_0G26012

Protein modification > phosphorylation > TKL protein kinase superfamily > LRR-VIII protein kinase families > protein kinase (LRR-VIII-2) (8):
- V3.Lp_chr2_0G11196
- V3.Lp_chr2_0G11424
- V3.Lp_chr2_0G21144
- V3.Lp_chr2_0G21154
- V3.Lp_chr2_0G21160
- V3.Lp_chr4_0G28040
- V3.Lp_chr5_0G11626
- V3.Lp_chr6_0G7556
